# Cellular respiration > tricarboxylic acid cycle > succinyl-CoA ligase heterodimer > subunit alpha

Organism: Oryza sativa ssp. japonica
Source: MapMan bin assignment (PLAZA 5.0)

Genes assigned to this bin (1):
- LOC4343710 (succinate--CoA ligase [ADP-forming] subunit alpha, mitochondrial-like)

Identifier: 2.3.5.1
Parent bin: Cellular respiration > tricarboxylic acid cycle > succinyl-CoA ligase heterodimer
